# Pip4p1
Organism: Rattus norvegicus (translated from human by orthology)
Evidence: text mining, prediction, high-throughput screens or automatic expansion of pathway diagrams; not curated as such by hand
Identifier: Q5PPM8
Protein name: Type 1 phosphatidylinositol 4,5-bisphosphate 4-phosphatase

Text-mined or predicted regulation:
Transcription factors without a cited paper, each regulates transcription of Pip4p1: A0A8I6AE94, Irf3 [ReMap, DoRothEA confidence D]; A6KC47, E2f4, Ets1, Mitf, Tfap2c [PAZAR, DoRothEA confidence D]; Atf3, Cebpb, Max, Nfe2, Sp1, Srebf2, Usf2 [ENCODE-proximal]; Fos [ENCODE-proximal, PAZAR, DoRothEA confidence D]; Srebf1 [ENCODE-proximal, ReMap, DoRothEA confidence D]